Tyrosine metabolism in Burkholderia cenocepacia J2315
Subsystem of AGORA2 Burkholderia cenocepacia J2315, a genome-scale metabolic model of Burkholderia cenocepacia J2315, version 2.01. It holds 24 reactions and 92 genes.

- 3,4-Dihydroxymandelaldehyde + H+ + NADH ⇌ 3,4-Dihydroxyphenylethyleneglycol + NAD+ in the cytosol. 3, 4-Dihydroxyphenylethyleneglycol:NAD+ Oxidoreductase (EC 1.1.1.1), encoded by QU43_RS39005 or psrA or QU43_RS69035 or QU43_RS56740 or WP_006488869.1 or WP_006497650.1 or QU43_RS55840 or WL90_RS13960 or WP_006490703.1 or QU43_RS59900 or QU43_RS57220 or WP_006488415.1 or WP_006488306.1 or QU43_RS62220 or WP_012493300.1 or WP_006485962.1 or WP_006482794.1 or WP_006490967.1 or WP_006482573.1 or WP_034178406.1. Rhea 31150; KEGG R04880; MetaNetX MNXR94833.
- 3-Hydroxyphenylacetate + H+ + NADH + O2 → (3,4-dihydroxyphenyl)acetate + H2O + NAD+ in the cytosol. 3-Hydroxyphenylacetate,NADH:oxygen oxidoreductase (3-hydroxylating) (EC 1.14.13.3), encoded by QU43_RS58075 or WP_006490471.1. MetaNetX MNXR15304.
- (3,4-dihydroxyphenyl)acetate + O2 → 5-Carboxymethyl-2-hydroxymuconate semialdehyde + H+ in the cytosol. 3,4-dihydroxyphenylacetate 2,3-dioxygenase (EC 1.13.11.15), encoded by (WP_006490699.1 or QU43_RS61205) or (WP_006490699.1 or QU43_RS61205). MetaNetX MNXR56777.
- 5-Carboxymethyl-2-hydroxymuconate semialdehyde + H2O + NAD+ → 5-Carboxymethyl-2-hydroxymuconate + 2 H+ + NADH in the cytosol. 4 carboxy 2 hydroxymuconate 6 semialdehyde dehydrogenase (EC 1.1.1.312), encoded by QU43_RS61200 or WP_006490715.1. MetaNetX MNXR56603.
- 5-Carboxymethyl-2-hydroxymuconate ⇌ 5-Carboxy-2-oxohept-3-enedioate in the cytosol. 5 carboxymethyl 2 hydroxymuconate delta isomerase (EC 5.3.3.10), encoded by QU43_RS61210. MetaNetX MNXR81415.
- 5-Carboxy-2-oxohept-3-enedioate + H+ → 2-Hydroxyhepta-2-4-dienedioate + CO2 in the cytosol. 5 carboxy 2 oxohept 3 enedioate decarboxylation (EC 4.1.1.68), encoded by QU43_RS61195 or QU43_RS61190. MetaNetX MNXR85217.
- 2-Hydroxyhepta-2-4-dienedioate ⇌ 2-Oxohept-3-ene-1,7-dioate in the cytosol. 2-hydroxyhepta-2,4-diene-1,7-dioate isomerase (EC 4.1.1.68), encoded by QU43_RS61190 or WP_006490709.1 or WL90_RS27655 or QU43_RS61195. MetaNetX MNXR85184.
- 2-Oxohept-3-ene-1,7-dioate + H2O → 2,4-Dihydroxyhept-2-enedioate in the cytosol. 2-oxo-hept-3-ene-1,7-dioate hydratase (EC 4.2.1.-), encoded by hpaH or QU43_RS61215. MetaNetX MNXR83522.
- 2,4-Dihydroxyhept-2-enedioate → Pyruvate + Succinic semialdehyde in the cytosol. 2,4-dihydroxyhept-2-ene-1,7-dioic acid aldolase (EC 4.1.2.52), encoded by WP_006490706.1 or QU43_RS61220. MetaNetX MNXR59271.
- Dopamine + H2O + O2 → 3,4-Dihydroxyphenylacetaldehyde + Hydrogen peroxide + Ammonium in the cytosol. 4- (2-Aminoethyl)-1, 2-Benzenediol:Oxygen Oxidoreductase (Deaminating) (Flavin-Containing) (EC 1.4.3.21, 1.4.3.4, 1.4.9.2, 1.4.99.4), encoded by WP_006493152.1 or QU43_RS55010 or WP_006483082.1. Rhea 27949; KEGG R04300; MetaNetX MNXR94989.
- 4-hydroxyphenylacetate + H+ + NADH + O2 → (3,4-dihydroxyphenyl)acetate + H2O + NAD+ in the cytosol. 4-hydroxyphenylacetate,nadh[c]:oxygen oxidoreductase (3-hydroxylating) (EC 1.14.13.3), encoded by QU43_RS58075 or WP_006490471.1. MetaNetX MNXR72011.
- 2,5-dihydroxybenzoate + O2 ⇌ H+ + Maleylpyruvate in the cytosol. Gentisate:oxygen 1,2-oxidoreductase (decyclizing), encoded by QU43_RS60715 or WP_006488719.1.
- L-Arogenate + NAD+ ⇌ CO2 + NADH + L-tyrosine in the cytosol. Arogenate dehydrogenase (NAD+) (EC 1.3.1.43), encoded by 216591.5.3060_23_6.peg or 216591.5.3061_23_6.peg. MetaNetX MNXR7251.
- 2-Oxoglutarate + L-tyrosine ⇌ 3-(4-hydroxyphenyl)pyruvate + L-glutamate in the cytosol. Tyrosine Transaminase (EC 2.6.1.1, 2.6.1.5, 2.6.1.57, 2.6.1.9), encoded by 216591.5.1560_21.peg or 216591.5.2405_16_21.peg or 216591.5.2405_16_21.peg or 216591.5.2420_21.peg or 216591.5.2554_21.peg or 216591.5.330_20.peg or 216591.5.4216_21.peg or 216591.5.4912_21.peg or 216591.5.5013_21.peg or 216591.5.5122_21.peg or 216591.5.5475_21.peg or 216591.5.55_21.peg or 216591.5.5540_21.peg or 216591.5.5847_21.peg or 216591.5.6120_21.peg or 216591.5.6261_21.peg or 216591.5.838_20.peg. KEGG R00734; MetaNetX MNXR105000.
- 3-(4-hydroxyphenyl)pyruvate + O2 → CO2 + homogentisate in the cytosol. 4-Hydroxyphenylpyruvate:Oxygen Oxidoreductase (EC 1.13.11.27), encoded by (QU43_RS66970 or WP_006482885.1 or QU43_RS61960 or WP_006489478.1 or QU43_RS37525 or WL90_RS28425 or WL90_RS28395) or (WL90_RS28425 or WL90_RS28395 or QU43_RS37525 or WP_006489478.1 or QU43_RS66970 or WP_006482885.1 or QU43_RS61960). Rhea 16192; KEGG R02521; MetaNetX MNXR94843.
- homogentisate + O2 → 4-maleylacetoacetate + H+ in the cytosol. Homogentisate:Oxygen 1, 2-Oxidoreductase (Decyclizing) (EC 1.13.11.5), encoded by QU43_RS52640 or WP_006484957.1. Rhea 15452; KEGG R02519; MetaNetX MNXR100628.
- H2O + methylammonium + O2 → formaldehyde + Hydrogen peroxide + Ammonium in the cytosol. Methylamine Oxidase (EC 1.4.3.6), encoded by QU43_RS55010 or WP_006493152.1 or WP_006483082.1. MetaNetX MNXR101406.
- Oxidized ferredoxin + H2O + methylammonium → formaldehyde + Reduced ferredoxin + Ammonium in the cytosol. Methylamine:(acceptor) oxidoreductase (deaminating), encoded by QU43_RS65895 or (QU43_RS65880 or QU43_RS65875). MetaNetX MNXR93669.
- NAD+ + Prephenate → 3-(4-hydroxyphenyl)pyruvate + CO2 + NADH in the cytosol. prephenate dehydrogenase (EC 1.3.1.12), encoded by 216591.5.3060_23_6.peg or 216591.5.3061_23_6.peg. MetaNetX MNXR4402.
- NADP+ + Prephenate → 3-(4-hydroxyphenyl)pyruvate + CO2 + NADPH in the cytosol. PrephenateNADP+ oxidoreductase(decarboxylating) (EC 1.3.1.13), encoded by QU43_RS51410 or (WP_012493660.1 or WP_006486923.1). MetaNetX MNXR4403.
- ATP + H+ + Protein tyrosine ⇌ Protein Tyrosine Phosphate + ADP in the cytosol. ATP:[protein]-L-tyrosine O-phosphotransferase (receptor-type), encoded by WP_006485049.1 or WP_006493187.1 or WP_034178505.1 or WP_034178471.1 or WL90_RS29295 or WL90_RS25505 or esaS or WP_006482035.1 or WP_034178556.1 or WP_006485030.1 or WP_006490643.1 or QU43_RS70005 or WP_012493138.1 or WP_034178439.1 or WP_006491880.1.
- S-Adenosyl-L-methionine + Tyramine → N-methyltyraminium + S-Adenosyl-L-homocysteine + H+ in the cytosol. Catechol O-Methyltransferase (EC 2.1.1.6), encoded by QU43_RS45165. MetaNetX MNXR7608.
- H2O + O2 + Tyramine → (4-hydroxyphenyl)acetaldehyde + Hydrogen peroxide + Ammonium in the cytosol. Tyramine:Oxygen Oxidoreductase (Deaminating) (Flavin-Containing) (Cytosol) (EC 1.4.3.21, 1.4.3.4, 1.4.9.2, 1.4.99.4), encoded by WP_006493152.1 or QU43_RS55010 or WP_006483082.1. KEGG R02382; MetaNetX MNXR104996.
- 2,5-dihydroxybenzoate + Hydrogen peroxide + H+ ⇌ Gentisate aldehyde + H2O + O2 in the cytosol. Aldehyde Oxidase Tyrosine Metabolism (EC 1.2.3.1), encoded by WP_006484714.1 or WP_006485804.1 or WP_006483637.1.

Genes: QU43_RS39005, psrA, QU43_RS69035, QU43_RS56740, WP_006488869.1, WP_006497650.1, QU43_RS55840, WL90_RS13960, WP_006490703.1, QU43_RS59900, QU43_RS57220, WP_006488415.1, WP_006488306.1, QU43_RS62220, WP_012493300.1, WP_006485962.1, WP_006482794.1, WP_006490967.1, WP_006482573.1, WP_034178406.1, QU43_RS66970, WP_006482885.1, QU43_RS61960, WP_006489478.1, QU43_RS37525, WL90_RS28425, WL90_RS28395, QU43_RS58075, WP_006490471.1, WP_006493152.1, QU43_RS55010, WP_006483082.1, QU43_RS61200, WP_006490715.1, QU43_RS61195, QU43_RS61190, QU43_RS61210, WP_006490706.1, QU43_RS61220, WP_006490699.1, QU43_RS61205, QU43_RS60715, WP_006488719.1, QU43_RS52640, WP_006484957.1, WP_006490709.1, WL90_RS27655, 216591.5.3060_23_6.peg, 216591.5.3061_23_6.peg, QU43_RS65895, QU43_RS65880, QU43_RS65875, hpaH, QU43_RS61215, QU43_RS51410, WP_012493660.1, WP_006486923.1, WP_006485049.1, WP_006493187.1, WP_034178505.1, WP_034178471.1, WL90_RS29295, WL90_RS25505, esaS, WP_006482035.1, WP_034178556.1, WP_006485030.1, WP_006490643.1, QU43_RS70005, WP_012493138.1, WP_034178439.1, WP_006491880.1, QU43_RS45165, 216591.5.1560_21.peg, 216591.5.2405_16_21.peg, 216591.5.2420_21.peg, 216591.5.2554_21.peg, 216591.5.330_20.peg, 216591.5.4216_21.peg, 216591.5.4912_21.peg, 216591.5.5013_21.peg, 216591.5.5122_21.peg, 216591.5.5475_21.peg, 216591.5.55_21.peg, 216591.5.5540_21.peg, 216591.5.5847_21.peg, 216591.5.6120_21.peg, 216591.5.6261_21.peg, 216591.5.838_20.peg, WP_006484714.1, WP_006485804.1, WP_006483637.1